A KEGG organism pathway
Organism: Bifidobacterium scardovii (Prokaryotes > Bacteria > Actinomycetota > Bifidobacterium)
Genes are placed on KEGG's reference pathway by orthology. The organism may not use every step.

Reaction sequence 1:
1. D-Galactose <=> alpha-D-Galactose (R10619, EC 5.1.3.3). Catalysed by aldose 1-epimerase: BBSC_1761, BBSC_1762.
2. alpha-D-Galactose => alpha-D-Galactose 1-phosphate. ATP + alpha-D-Galactose <=> ADP + alpha-D-Galactose 1-phosphate (R01092, EC 2.7.1.6). Catalysed by galactokinase: BBSC_2073.
3. alpha-D-Galactose 1-phosphate + UDP-glucose <=> UDP-alpha-D-galactose + D-Glucose 1-phosphate. UDP-glucose + alpha-D-Galactose 1-phosphate <=> D-Glucose 1-phosphate + UDP-alpha-D-galactose (R00955, EC 2.7.7.12). Catalysed by UDPglucose--hexose-1-phosphate uridylyltransferase: BBSC_2074, BBSC_1788.
4. UDP-alpha-D-galactose <=> UDP-glucose. UDP-glucose <=> UDP-alpha-D-galactose (R00291, EC 5.1.3.2). Catalysed by UDP-glucose 4-epimerase: BBSC_0608, BBSC_1787.

Further reactions:
UDP-alpha-D-galactose <=> UDP-alpha-D-galactofuranose (R00505, EC 5.4.99.9). Catalysed by UDP-galactopyranose mutase: BBSC_0245.
Lactose => alpha-D-Glucose + D-Galactose. Lactose + H2O <=> alpha-D-Glucose + D-Galactose (R01678, EC 3.2.1.23). Catalysed by beta-galactosidase: BBSC_0168, BBSC_1956, BBSC_2338; evolved beta-galactosidase subunit alpha: BBSC_1716; evolved beta-galactosidase subunit beta: BBSC_1715.
alpha-D-Glucose <=> alpha-D-Glucose 6-phosphate. ATP + alpha-D-Glucose <=> ADP + alpha-D-Glucose 6-phosphate (R01786, EC 2.7.1.2). Catalysed by glucokinase: BBSC_0635, BBSC_1786.
Galactan => D-Galactose. Galactan + H2O <=> D-Galactose + Galactan (R01105, EC 3.2.1.23). Catalysed by beta-galactosidase: BBSC_0168, BBSC_1956, BBSC_2338; beta-galactosidase: BBSC_0685, BBSC_0689, BBSC_0152, BBSC_2275, BBSC_1310, BBSC_2127, BBSC_2257.
alpha-D-Galactosyl-(1->3)-1D-myo-inositol <=> D-Galactose + myo-Inositol. alpha-D-Galactosyl-(1->3)-1D-myo-inositol + H2O <=> myo-Inositol + D-Galactose (R01194, EC 3.2.1.22). Catalysed by alpha-galactosidase: BBSC_0165, BBSC_0906, BBSC_0162, BBSC_2430, BBSC_2046, BBSC_1607, BBSC_1615, BBSC_1618, BBSC_1866, BBSC_2522.
Raffinose => Sucrose. Raffinose + H2O <=> D-Galactose + Sucrose (R01103, EC 3.2.1.22). Catalysed by alpha-galactosidase: BBSC_0165, BBSC_0906, BBSC_0162, BBSC_2430, BBSC_2046, BBSC_1607, BBSC_1615, BBSC_1618, BBSC_1866, BBSC_2522.
Sucrose => D-Glucose + D-Fructose. Sucrose + H2O <=> D-Fructose + D-Glucose (R00801, EC 3.2.1.10, 3.2.1.20, 3.2.1.26). Catalysed by oligo-1,6-glucosidase: BBSC_2517; alpha-glucosidase: BBSC_2499, BBSC_2507; beta-fructofuranosidase: BBSC_1906.
Raffinose => Melibiose. Raffinose + H2O <=> Melibiose + D-Fructose (R02410, EC 3.2.1.26). Catalysed by beta-fructofuranosidase: BBSC_1906.
Melibiose => D-Galactose + D-Glucose. Melibiose + H2O <=> D-Galactose + D-Glucose (R01101, EC 3.2.1.22). Catalysed by alpha-galactosidase: BBSC_0165, BBSC_0906, BBSC_0162, BBSC_2430, BBSC_2046, BBSC_1607, BBSC_1615, BBSC_1618, BBSC_1866, BBSC_2522.
Stachyose => D-Galactose + Raffinose. Stachyose + H2O <=> Raffinose + D-Galactose (R03634, EC 3.2.1.22). Catalysed by alpha-galactosidase: BBSC_0165, BBSC_0906, BBSC_0162, BBSC_2430, BBSC_2046, BBSC_1607, BBSC_1615, BBSC_1618, BBSC_1866, BBSC_2522.
Stachyose => D-Gal alpha 1->6D-Gal alpha 1->6D-Glucose. Stachyose + H2O <=> D-Gal alpha 1->6D-Gal alpha 1->6D-Glucose + D-Fructose (R03635, EC 3.2.1.26). Catalysed by beta-fructofuranosidase: BBSC_1906.
D-Gal alpha 1->6D-Gal alpha 1->6D-Glucose => Melibiose + D-Galactose. D-Gal alpha 1->6D-Gal alpha 1->6D-Glucose + H2O <=> D-Galactose + Melibiose (R05549, EC 3.2.1.22). Catalysed by alpha-galactosidase: BBSC_0165, BBSC_0906, BBSC_0162, BBSC_2430, BBSC_2046, BBSC_1607, BBSC_1615, BBSC_1618, BBSC_1866, BBSC_2522.
D-Glucose 1-phosphate <=> UDP-glucose. UTP + D-Glucose 1-phosphate <=> Diphosphate + UDP-glucose (R00289, EC 2.7.7.9). Catalysed by UTP--glucose-1-phosphate uridylyltransferase: BBSC_1301.
D-Glucose 1-phosphate <=> alpha-D-Glucose 6-phosphate (R00959, EC 5.4.2.2). Catalysed by phosphoglucomutase: BBSC_0573.
3-beta-D-Galactosyl-sn-glycerol <=> Glycerol + D-Galactose. 3-beta-D-Galactosyl-sn-glycerol + H2O <=> D-Galactose + Glycerol (R01104, EC 3.2.1.22). Catalysed by alpha-galactosidase: BBSC_0165, BBSC_0906, BBSC_0162, BBSC_2430, BBSC_2046, BBSC_1607, BBSC_1615, BBSC_1618, BBSC_1866, BBSC_2522.
Epimelibiose <=> D-Mannose + D-Galactose. Epimelibiose + H2O <=> D-Mannose + D-Galactose (R01329, EC 3.2.1.22). Catalysed by alpha-galactosidase: BBSC_0165, BBSC_0906, BBSC_0162, BBSC_2430, BBSC_2046, BBSC_1607, BBSC_1615, BBSC_1618, BBSC_1866, BBSC_2522.
Melibiitol <=> D-Sorbitol + D-Galactose. Melibiitol + H2O <=> D-Sorbitol + D-Galactose (R02926, EC 3.2.1.22). Catalysed by alpha-galactosidase: BBSC_0165, BBSC_0906, BBSC_0162, BBSC_2430, BBSC_2046, BBSC_1607, BBSC_1615, BBSC_1618, BBSC_1866, BBSC_2522.

Name of this pathway: Galactose metabolism - Bifidobacterium scardovii
KEGG pathway bsca00052
Class: Metabolism > Carbohydrate metabolism

Modules complete in this genome:
Galactose degradation, Leloir pathway, galactose => alpha-D-glucose-1P (M00632)
UDP-Gal biosynthesis, Gal => UDP-Gal (M00554)
UDP-Galf biosynthesis, UDP-Glc => UDP-Galf (M01004)
